Arginine biosynthesis in Nitrosomonas europaea ATCC 19718

Genome GCF_000009145.1 (Betaproteobacteria); 11 of 12 orthologous groups present.

- ArgA, N-acetylglutamate synthase (COG1246; EC 2.3.1.1): ALW85_RS04065 (WP_011111390.1, 444 aa), ALW85_RS11790 (WP_011112747.1, 137 aa)
- ArgJ, Glutamate N-acetyltransferase (ornithine transacetylase) (COG1364; EC 2.3.1.1;EC 2.3.1.35): ALW85_RS11565 (WP_011112706.1, 409 aa)
- ArgB, N-acetylglutamate kinase (COG0548; EC 2.7.2.8): ALW85_RS04065 (WP_011111390.1, 444 aa), ALW85_RS05240 (WP_011111614.1, 295 aa)
- ArgC, N-acetyl-gamma-glutamylphosphate reductase (COG0002; EC 1.2.1.38): ALW85_RS07750 (WP_011112050.1, 342 aa)
- ArgD, Acetylornithine aminotransferase (COG4992; EC 2.6.1.11;EC 2.6.1.17): ALW85_RS00750 (WP_011110789.1, 461 aa), ALW85_RS07530 (WP_011112007.1, 393 aa)
- ArgE, Acetylornithine deacetylase (COG0624; EC 3.5.1.16): ALW85_RS00590 (WP_011110760.1, 376 aa)
- CarA, Carbamoylphosphate synthase small subunit (COG0505; EC 6.3.5.5): ALW85_RS08670 (WP_011112219.1, 383 aa)
- CarB, Carbamoylphosphate synthase large subunit (COG0458; EC 6.3.5.5): ALW85_RS08665 (WP_011112218.1, 1065 aa)
- ArgF, Ornithine carbamoyltransferase (COG0078; EC 2.1.3.3): ALW85_RS07525 (WP_011112006.1, 307 aa)
- ArgG, Argininosuccinate synthase (COG0137; EC 6.3.4.5): ALW85_RS07520 (WP_011112005.1, 404 aa)
- ArgH, Argininosuccinate lyase (COG0165; EC 4.3.2.1): ALW85_RS09660 (WP_011112392.1, 461 aa)
Not found in this genome: ArgD (COG0160)
